UMP biosynthesis via de novo pathway in Anaerotruncus colihominis

Class: Pyrimidine metabolism. Proteins placed by automatic annotation (unreviewed entries).

Sub-pathway: (S)-dihydroorotate from bicarbonate
Step 1 of 3: carbamoyl-phosphate synthase (glutamine-hydrolyzing) (EC 6.3.5.5); glutaminase (EC 3.5.1.2). Genes: carA (D0435_07150, A0A845QKY9)
  hydrogencarbonate + L-glutamine + 2 ATP + H2O = carbamoyl phosphate + L-glutamate + 2 ADP + phosphate + 2 H(+) [RHEA:18633]
  L-glutamine + H2O = L-glutamate + NH4(+) [RHEA:15889]
Step 1 of 3: carbamoyl-phosphate synthase (glutamine-hydrolyzing) (EC 6.3.5.5); carbamoyl-phosphate synthase (ammonia) (EC 6.3.4.16). Genes: carB (D0435_07155, A0A845QIY4)
  hydrogencarbonate + L-glutamine + 2 ATP + H2O = carbamoyl phosphate + L-glutamate + 2 ADP + phosphate + 2 H(+) [RHEA:18633]
  hydrogencarbonate + NH4(+) + 2 ATP = carbamoyl phosphate + 2 ADP + phosphate + 2 H(+) [RHEA:18029]
Step 2 of 3: aspartate carbamoyltransferase (EC 2.1.3.2). Genes: pyrB (D0435_06730, A0A845QIQ7)
  carbamoyl phosphate + L-aspartate = N-carbamoyl-L-aspartate + phosphate + H(+) [RHEA:20013]
Step 3 of 3: dihydroorotase (EC 3.5.2.3). Genes: pyrC (D0435_06755, A0A845QHH5)
  (S)-dihydroorotate + H2O = N-carbamoyl-L-aspartate + H(+) [RHEA:24296]

Sub-pathway: orotate from (S)-dihydroorotate (NAD(+) route)
Step 1 of 1: dihydroorotate dehydrogenase (NAD(+)) (EC 1.3.1.14). Genes: pyrD (D0435_06745, A0A845QKX1)
  (S)-dihydroorotate + NAD(+) = orotate + NADH + H(+) [RHEA:13513]
  (S)-dihydroorotate + A = orotate + AH2 [RHEA:18073]

Sub-pathway: UMP from orotate
Step 1 of 2: orotate phosphoribosyltransferase (EC 2.4.2.10). Genes: pyrE (D0435_06735, A0A845QJX8)
  orotidine 5'-phosphate + diphosphate = orotate + 5-phospho-alpha-D-ribose 1-diphosphate [RHEA:10380]
Step 2 of 2: orotidine-5'-phosphate decarboxylase (EC 4.1.1.23). Genes: pyrF (D0435_06740, A0A845QIG7)
  orotidine 5'-phosphate + H(+) = UMP + CO2 [RHEA:11596]

Not placed at a step:
Other members. Genes: pyrK (D0435_06750, A0A845QMR2)
